Lipoprotein biosynthesis (diacylglyceryl transfer) in Algoriphagus lacus

Class: Protein modification. Proteins placed by automatic annotation (unreviewed entries).

Member: phosphatidylglycerol--prolipoprotein diacylglyceryl transferase (EC 2.5.1.145). Genes: lgt (D0X99_11255, A0A418PR11)
  L-cysteinyl-[prolipoprotein] + a 1,2-diacyl-sn-glycero-3-phospho-(1'-sn-glycerol) = an S-1,2-diacyl-sn-glyceryl-L-cysteinyl-[prolipoprotein] + sn-glycerol 1-phosphate + H(+) [RHEA:56712]
